AMP biosynthesis via de novo pathway in Isoptericola dokdonensis DS-3

Class: Purine metabolism. Proteins placed by automatic annotation (unreviewed entries).

Sub-pathway: AMP from IMP
Step 1 of 2: adenylosuccinate synthase (EC 6.3.4.4). Genes: purA (I598_2073, A0A161I278)
  IMP + L-aspartate + GTP = N(6)-(1,2-dicarboxyethyl)-AMP + GDP + phosphate + 2 H(+) [RHEA:15753]
